# Propanoate metabolism - Yersinia fenwicki NZRM 4767
KEGG pathway yfe00640
Organism: Yersinia fenwicki NZRM 4767
Genes are placed on KEGG's reference pathway by orthology. The organism may not use every step.
Only part of this genome's gene assignments is listed here.
Class: Metabolism > Carbohydrate metabolism

## Reactions
  Propenoyl-CoA <=> 3-Hydroxypropionyl-CoA. 3-Hydroxypropionyl-CoA <=> Propenoyl-CoA + H2O (R03045, EC 4.2.1.17). Catalysed by 3-hydroxyacyl-CoA dehydrogenase / enoyl-CoA hydratase / 3-hydroxybutyryl-CoA epimerase: fadJ (ACF3VQ_06660); 3-hydroxyacyl-CoA dehydrogenase / enoyl-CoA hydratase / 3-hydroxybutyryl-CoA epimerase / enoyl-CoA isomerase: fadB (ACF3VQ_19680).
  (R)-Methylmalonyl-CoA <=> Succinyl-CoA (R00833, EC 5.4.99.2). Catalysed by methylmalonyl-CoA mutase: scpA (ACF3VQ_09565).
  (Z)-But-2-ene-1,2,3-tricarboxylate <=> (2S,3R)-3-Hydroxybutane-1,2,3-tricarboxylate. (2S,3R)-3-Hydroxybutane-1,2,3-tricarboxylate <=> (Z)-But-2-ene-1,2,3-tricarboxylate + H2O (R04425, EC 4.2.1.99). Catalysed by aconitate hydratase 2 / 2-methylisocitrate dehydratase: acnB (ACF3VQ_17195).
  (2S,3R)-3-Hydroxybutane-1,2,3-tricarboxylate <=> Succinate. (2S,3R)-3-Hydroxybutane-1,2,3-tricarboxylate <=> Pyruvate + Succinate (R00409, EC 4.1.3.30). Catalysed by isocitrate/methylisocitrate lyase: aceA (ACF3VQ_01490).
  Propanoyl-CoA <=> Propionyladenylate. Propionyladenylate + CoA <=> AMP + Propanoyl-CoA (R00926, EC 6.2.1.1). Catalysed by acetyl-CoA synthetase: acs (ACF3VQ_19435).
  Propionyladenylate <=> Propanoate. ATP + Propanoate <=> Diphosphate + Propionyladenylate (R01354, EC 6.2.1.1). Catalysed by acetyl-CoA synthetase: acs.
  Propanoyl phosphate <=> Propanoyl-CoA. Propanoyl-CoA + Orthophosphate <=> Propanoyl phosphate + CoA (R00921, EC 2.3.1.8). Catalysed by phosphate acetyltransferase: pta (ACF3VQ_06920).
  2-Oxobutanoate <=> Propanoyl-CoA. 2-Oxobutanoate + CoA <=> Propanoyl-CoA + Formate (R06987, EC 2.3.1.54). Catalysed by formate C-acetyltransferase: pflB (ACF3VQ_07775).
  Propanoate <=> Propanoyl phosphate. ATP + Propanoate <=> ADP + Propanoyl phosphate (R01353, EC 2.7.2.1). Catalysed by acetate kinase: ackA (ACF3VQ_06925).
  Acetyl-CoA => Malonyl-CoA. ATP + Acetyl-CoA + HCO3- <=> ADP + Orthophosphate + Malonyl-CoA (R00742, EC 6.4.1.2). Catalysed by acetyl-CoA carboxylase, biotin carboxylase subunit: accC (ACF3VQ_01775); acetyl-CoA carboxylase carboxyl transferase subunit beta: accD (ACF3VQ_06830).
  Succinate <=> Succinyl-CoA. ATP + Succinate + CoA <=> ADP + Orthophosphate + Succinyl-CoA (R00405, EC 6.2.1.5). Catalysed by succinyl-CoA synthetase alpha subunit: sucD (ACF3VQ_14480); succinyl-CoA synthetase beta subunit: sucC (ACF3VQ_14485).
